Tetrahydrobiopterin metabolism in Enterobacter mori LMG 25706
Subsystem of AGORA2 Enterobacter mori LMG 25706, a genome-scale metabolic model of Enterobacter mori LMG 25706, version 2.01. It holds 3 reactions and 2 genes.

reaction | equation | compartment | EC | gene rule | PMID
DHPR: 6, 7-Dihydropteridine Reductase | 6,7-dihydrobiopterin + proton + Nicotinamide adenine dinucleotide - reduced -> Nicotinamide adenine dinucleotide + 5,6,7,8-tetrahydrobiopterin | cytosol | 1.5.1.34 | ENTMO_RS0106495 | -
GTPCI: GTP Cyclohydrolase I | GTP + Water -> 7,8-dihydroneopterin 3-triphosphate(4-) + Formate + proton | cytosol | 3.5.4.16 | ENTMO_RS0117025 | -
r0398: NADPH:6, 7-Dihydropteridine Oxidoreductase Ec:1.5.1.34 | 6,7-dihydrobiopterin + proton + Nicotinamide adenine dinucleotide phosphate - reduced -> Nicotinamide adenine dinucleotide phosphate + 5,6,7,8-tetrahydrobiopterin | cytosol | - | ENTMO_RS0106495 | -